Polypeptide chain elongation in Gillisella taibaishanensis

Class: Protein biosynthesis. Proteins placed by automatic annotation (unreviewed entries).

Other members. Genes: efp (BJF91_23900, A0A1Q9ABK5)
